# Ribosome biogenesis in eukaryotes - Xylanimonas allomyrinae
KEGG pathway xyl03008
Organism: Xylanimonas allomyrinae (Prokaryotes > Bacteria > Actinomycetota > Xylanimonas)
Derived from the reference map by orthology, which does not show that the pathway is active here.
Only part of this genome's gene assignments is listed here.
Class: Genetic Information Processing > Translation

## Genes
ET495_01115: ribonuclease III [K03685; EC 3.1.26.3]
ET495_03305: serine/threonine protein kinase [K07178; EC 2.7.11.1]
